# RNA processing > pre-mRNA splicing > U12-type-intron-specific minor spliceosome > U11/U12 small nuclear ribonucleoprotein particle (snRNP) > protein factor (U11/U12-25K)

Organism: Saccharum spontaneum
Source: MapMan bin assignment (PLAZA 5.0)

Genes assigned to this bin (3):
- Sspon.05G0001830-1A
- Sspon.05G0001830-2B
- Sspon.05G0001830-3D

Identifier: 16.2.4.2.2
Parent bin: RNA processing > pre-mRNA splicing > U12-type-intron-specific minor spliceosome > U11/U12 small nuclear ribonucleoprotein particle (snRNP)
